# Tyrosine metabolism - Kurthia sp. 11kri321
KEGG pathway kur00350
Organism: Kurthia sp. 11kri321 (Prokaryotes > Bacteria > Bacilli > Kurthia)
Genes are placed on KEGG's reference pathway by orthology. The organism may not use every step.
Class: Metabolism > Amino acid metabolism

Reactions
- L-Tyrosine <=> 3-(4-Hydroxyphenyl)pyruvate. L-Tyrosine + 2-Oxoglutarate <=> 3-(4-Hydroxyphenyl)pyruvate + L-Glutamate (R00734, EC 2.6.1.9). Catalysed by histidinol-phosphate aminotransferase: hisC (ASO14_1977).
- Succinate semialdehyde => Succinate. Succinate semialdehyde + NAD+ + H2O <=> Succinate + NADH + H+ (R00713, EC 1.2.1.16). Catalysed by succinate-semialdehyde dehydrogenase / glutarate-semialdehyde dehydrogenase: gabD (ASO14_654).
- Succinate semialdehyde => Succinate. Succinate semialdehyde + NADP+ + H2O <=> Succinate + NADPH + H+ (R00714, EC 1.2.1.16, 1.2.1.79). Catalysed by succinate-semialdehyde dehydrogenase / glutarate-semialdehyde dehydrogenase: gabD.
- 3,4-Dihydroxyphenylethyleneglycol <=> 3,4-Dihydroxymandelaldehyde. 3,4-Dihydroxyphenylethyleneglycol + NAD+ <=> 3,4-Dihydroxymandelaldehyde + NADH + H+ (R04880, EC 1.1.1.1). Catalysed by alcohol dehydrogenase, propanol-preferring: adh (ASO14_1152).
